MapMan bin: Secondary metabolism > terpenoids > methylerythritol phosphate (MEP) pathway > 1-deoxy-D-xylulose 5-phosphate synthase (DXS)
Species: Spirodela polyrhiza
Database: MapMan bin assignment (PLAZA 5.0)
Identifier: 9.1.2.2
Parent bin: Secondary metabolism > terpenoids > methylerythritol phosphate (MEP) pathway

Genes assigned to this bin (2):
- Spipo27G0018400
- Spipo6G0007000
